PI Metabolism

Organism: Plasmodium falciparum
Source: Reactome R-PFA-1483255; GO: phospholipid metabolic process (GO:0006644)

Inferred computationally, by protein orthology, from the curated human pathway; names of forms and residue numbers follow that pathway's proteins.

PMID: 20861159, 18216768, 18216767, 17035995, 18726176, 18784754, 20559318, 15269334, 15170460, 19196647, 20192774, 17605038, 16828287, 17330069, 20043944

Part of: Phospholipid metabolism
Sub-pathways:
- Synthesis of PIPs in the nucleus
- Synthesis of PIPs at the early endosome membrane
- Synthesis of PIPs at the plasma membrane
- Synthesis of PIPs at the late endosome membrane
- Synthesis of PIPs at the Golgi membrane
- Synthesis of PIPs at the ER membrane
- PI and PC transport between ER and Golgi membranes

Genes (sub-pathways included) (11): ARF1, PF3D7_0509800, PF3D7_0515300, PF3D7_0705500, PF3D7_0823000, PF3D7_0915800, PF3D7_1111600, PF3D7_1316200, PF3D7_1351000, PF3D7_1354200, PIP5K